Biosynthesis of various plant secondary metabolites - Nocardioides baekrokdamisoli
KEGG pathway nbe00999
Organism: Nocardioides baekrokdamisoli (Prokaryotes > Bacteria > Actinomycetota > Nocardioides)
Projected from a reference pathway through KEGG orthologs, so not all of it need apply to this organism.
Only part of this genome's gene assignments is listed here.
Class: Metabolism > Biosynthesis of other secondary metabolites

## Reactions
- L-Methionine => S-Adenosyl-L-methionine. Orthophosphate + Diphosphate + S-Adenosyl-L-methionine <=> ATP + L-Methionine + H2O (R00177, EC 2.5.1.6). Catalysed by S-adenosylmethionine synthetase: metK (Back2_05670).
